Cell wall organisation > sporopollenin > exine wall formation > primexine deposition factor (NPU)
Pisum sativum, MapMan bin assignment (PLAZA 5.0)

Identifier: 21.8.3.3
Parent bin: Cell wall organisation > sporopollenin > exine wall formation

Genes assigned to this bin (1):
- Psat3g120440
